# DNA damage response > homologous recombination repair (HR) > exonuclease (EXO1)

Organism: Davidia involucrata
Source: MapMan bin assignment (PLAZA 5.0)

Genes assigned to this bin (1):
- Dinv24630

Identifier: 14.3.4
Parent bin: DNA damage response > homologous recombination repair (HR)
